Pyruvate fermentation in Mixta tenebrionis

Class: Fermentation. Proteins placed by automatic annotation (unreviewed entries).

Sub-pathway: formate from pyruvate
Step 1 of 1: formate C-acetyltransferase (EC 2.3.1.54). Genes: pflB (FKM52_02360, A0A506VHR1)
  formate + acetyl-CoA = pyruvate + CoA [RHEA:11844]
